RNA biosynthesis > transcriptional regulation > NIN-like  transcription factor superfamily > transcription factor (NLP)
Coffea canephora, MapMan bin assignment (PLAZA 5.0)

Identifier: 15.5.6.2
Parent bin: RNA biosynthesis > transcriptional regulation > NIN-like  transcription factor superfamily

Genes assigned to this bin (12):
Cc06_g21980 Cc08_g16400 Cc01_g01040 Cc03_g12520 Cc04_g07990 Cc06_g22000 Cc09_g10750 Cc11_g02140 Cc00_g29760 Cc10_g00560 Cc00_g22160 Cc06_g21870
